# Vesicle trafficking > Golgi-ER retrograde trafficking > vesicle tethering

Organism: Cucumis sativus L.
Source: MapMan bin assignment (PLAZA 5.0)

Vesicle trafficking > Golgi-ER retrograde trafficking > vesicle tethering > COG tethering complex (8):
- CsaV3_2G009280
- CsaV3_3G016130
- CsaV3_4G027950
- CsaV3_4G035800
- CsaV3_5G037140
- CsaV3_6G002430
- CsaV3_6G008330
- CsaV3_6G013780

Vesicle trafficking > Golgi-ER retrograde trafficking > vesicle tethering > DSL1 tethering complex (4):
- CsaV3_1G037360
- CsaV3_1G044960
- CsaV3_6G015550
- CsaV3_7G007830

Identifier: 22.2.3
Parent bin: Vesicle trafficking > Golgi-ER retrograde trafficking
Child terms with annotated genes: Vesicle trafficking > Golgi-ER retrograde trafficking > vesicle tethering > COG tethering complex (8); Vesicle trafficking > Golgi-ER retrograde trafficking > vesicle tethering > DSL1 tethering complex (4)
